Organism: Calamus simplicifolius
Source: MapMan bin assignment (PLAZA 5.0)

Component NOC1/SWA2 (1):
CALSI_Maker00011692

Component NOC2 (18):
CALSI_Maker00028463, CALSI_Maker00049174, CALSI_Maker00023066, CALSI_Maker00039974, CALSI_Maker00043007, CALSI_Maker00025739, CALSI_Maker00016289, CALSI_Maker00015672, CALSI_Maker00004277, CALSI_Maker00029110, CALSI_Maker00028486, CALSI_Maker00027196, CALSI_Maker00047153, CALSI_Maker00047152, CALSI_Maker00031943, CALSI_Maker00029114, CALSI_Maker00047144, CALSI_Maker00005604

Component NOC3 (1):
CALSI_Maker00002899

MapMan bin: Protein biosynthesis > ribosome biogenesis > large ribosomal subunit (LSU) > LSU processome > pre-60S ribosomal subunit nuclear export > NOC export complexes
Identifier: 17.1.2.2.2.1
Parent bin: Protein biosynthesis > ribosome biogenesis > large ribosomal subunit (LSU) > LSU processome > pre-60S ribosomal subunit nuclear export
Child terms with annotated genes: Protein biosynthesis > ribosome biogenesis > large ribosomal subunit (LSU) > LSU processome > pre-60S ribosomal subunit nuclear export > NOC export complexes > component NOC1/SWA2 (1); Protein biosynthesis > ribosome biogenesis > large ribosomal subunit (LSU) > LSU processome > pre-60S ribosomal subunit nuclear export > NOC export complexes > component NOC2 (18); Protein biosynthesis > ribosome biogenesis > large ribosomal subunit (LSU) > LSU processome > pre-60S ribosomal subunit nuclear export > NOC export complexes > component NOC3 (1)
